# secondary endosymbiont of Heteropsylla cubana

Carbohydrate-active enzymes of this genome, by CAZy family (locus or protein name [GenBank protein]).
Taxonomy ID: 134287
Lineage: cellular organisms; Bacteria; Pseudomonadati; Pseudomonadota; Gammaproteobacteria; Enterobacterales; Enterobacteriaceae; Enterobacteriaceae incertae sedis; ant, tsetse, mealybug, aphid, etc. endosymbionts; aphid secondary symbionts
Glycoside Hydrolases (GH) in 1 proteins; GlycosylTransferases (GT) in 11 proteins; Carbohydrate Esterases (CE) in 1 proteins; Carbohydrate-Binding Modules (CBM) in 2 proteins

GH23
  A35E_00551 [AFP85840.1]
GT2
  A35E_00192 [AFP85503.1]
  A35E_00194 [AFP85505.1]
GT4
  A35E_00196 [AFP85507.1]
GT9
  A35E_00105 (fragment) [AFP85421.1]
  A35E_00106 [AFP85422.1]
GT19
  A35E_00509 [AFP85798.1]
GT28
  A35E_00395 [AFP85690.1]
GT30
  A35E_00195 [AFP85506.1]
GT83
  A35E_00189 [AFP85500.1]
GT119
  A35E_00274 [AFP85580.1]
  A35E_00396 [AFP85691.1]
CE11
  A35E_00389 [AFP85684.1]
CBM50
  A35E_00513 [AFP85802.1]
  A35E_00057 [AFP85380.1]